Isomerases: racemases and epimerases (EC 5.1) in the metabolic network rhea_NEIMB of Neisseria meningitidis serogroup B (strain ATCC BAA-335 / MC58)

- glutamate racemase: D-glutamate <=> L-glutamate [generic compartment 1]. Genes: NMB0458. EC 5.1.1.3
- ADP-glyceromanno-heptose 6-epimerase: ADP-D-glycero-beta-D-manno-heptose <=> ADP-L-glycero-beta-D-manno-heptose [generic compartment 1]. Genes: NMB0828. EC 5.1.3.20
- UDP-glucose 4-epimerase: UDP-alpha-D-galactose <=> UDP-alpha-D-glucose [generic compartment 1]. Genes: NMB0064. EC 5.1.3.2
- alanine racemase: D-alanine <=> L-alanine [generic compartment 1]. Genes: NMB1651. EC 5.1.1.1
- diaminopimelate epimerase: meso-2,6-diaminopimelate <=> (2S,6S)-2,6-diaminopimelate [generic compartment 1]. Genes: NMB0760. EC 5.1.1.7
